Pentose and glucuronate interconversion in Bradyrhizobium australiense

Class: Carbohydrate metabolism. Proteins placed by automatic annotation (unreviewed entries).

Member: mannonate dehydratase (EC 4.2.1.8). Genes: uxuA (HCN58_02335, A0A7Y4LTP4)
  D-mannonate = 2-dehydro-3-deoxy-D-gluconate + H2O [RHEA:20097]
